GDP-alpha-D-mannose biosynthesis in Grimontia sedimenti

Class: Nucleotide-sugar biosynthesis. Proteins placed by automatic annotation (unreviewed entries).

Sub-pathway: GDP-alpha-D-mannose from alpha-D-mannose 1-phosphate (GTP route)
Step 1 of 1: mannose-1-phosphate guanylyltransferase (EC 2.7.7.13). Genes: G5S52_21625 (A0A6M1RQB0)
  alpha-D-mannose 1-phosphate + GTP + H(+) = GDP-alpha-D-mannose + diphosphate [RHEA:15229]
